Oxylipin biosynthesis in Rosa chinensis

Class: Lipid metabolism. Proteins placed by automatic annotation (unreviewed entries).

Other members. Genes: RchiOBHm_Chr7g0216951 (A0A2P6PBW3), RchiOBHm_Chr6g0285041 (A0A2P6PUG1), RchiOBHm_Chr5g0008501 (A0A2P6Q438), RchiOBHm_Chr5g0008511 (A0A2P6Q441), RchiOBHm_Chr5g0008481 (A0A2P6Q442), RchiOBHm_Chr5g0078061 (A0A2P6QM50), RchiOBHm_Chr5g0078091 (A0A2P6QM53), RchiOBHm_Chr4g0404751 (A0A2P6QTX2), RchiOBHm_Chr4g0416591 (A0A2P6QWV3), RchiOBHm_Chr4g0430941 (A0A2P6R0J4), RchiOBHm_Chr3g0455091 (A0A2P6R6Y4), RchiOBHm_Chr3g0455111 (A0A2P6R6Z5), RchiOBHm_Chr3g0455121 (A0A2P6R730), RchiOBHm_Chr3g0472481 (A0A2P6RBM1), RchiOBHm_Chr2g0145961 (A0A2P6RYR4), RchiOBHm_Chr1g0314131 (A0A2P6S713), RchiOBHm_Chr1g0314151 (A0A2P6S725), RchiOBHm_Chr1g0314111 (A0A2P6S733)
